MapMan bin: RNA processing > RNA export > TREX/THO ribonucleoparticle (RNP) trafficking complex
Species: Solanum lycopersicum
Database: MapMan bin assignment (MapMan store resource 539)
Identifier: 16.3.2
Parent bin: RNA processing > RNA export
Child terms with annotated genes: RNA processing > RNA export > TREX/THO ribonucleoparticle (RNP) trafficking complex > THO subcomplex (7); RNA processing > RNA export > TREX/THO ribonucleoparticle (RNP) trafficking complex > mRNA export adaptor activities (5); RNA processing > RNA export > TREX/THO ribonucleoparticle (RNP) trafficking complex > helicase (UAP56) (2); RNA processing > RNA export > TREX/THO ribonucleoparticle (RNP) trafficking complex > regulatory protein (MOS11) of helicase activity (2); RNA processing > RNA export > TREX/THO ribonucleoparticle (RNP) trafficking complex > regulatory protein (SDE5) (3); RNA processing > RNA export > TREX/THO ribonucleoparticle (RNP) trafficking complex > regulatory protein (ZC11A) of mRNA export (3)

RNA processing > RNA export > TREX/THO ribonucleoparticle (RNP) trafficking complex > THO subcomplex (7):
- LOC101245499 (THO complex subunit 1)
- LOC101252484 (THO complex subunit 5A)
- LOC101254930 (THO complex subunit 7A)
- LOC101261518 (THO complex subunit 2)
- LOC101265940 (THO complex subunit 3)
- Solyc07g040780
- Solyc11g072180

RNA processing > RNA export > TREX/THO ribonucleoparticle (RNP) trafficking complex > mRNA export adaptor activities (5):
LOC101256343 LOC101260556 LOC101262878 LOC101266904 LOC101268859

RNA processing > RNA export > TREX/THO ribonucleoparticle (RNP) trafficking complex > helicase (UAP56) (2):
- LOC101259772 (DEAD-box ATP-dependent RNA helicase 15)
- LOC101261336 (DEAD-box ATP-dependent RNA helicase 15)

RNA processing > RNA export > TREX/THO ribonucleoparticle (RNP) trafficking complex > regulatory protein (MOS11) of helicase activity (2):
Solyc09g007090, LOC101267179

RNA processing > RNA export > TREX/THO ribonucleoparticle (RNP) trafficking complex > regulatory protein (SDE5) (3):
LOC101252606 LOC101255975 LOC101265645

RNA processing > RNA export > TREX/THO ribonucleoparticle (RNP) trafficking complex > regulatory protein (ZC11A) of mRNA export (3):
- Solyc04g008550
- LOC101257295 (zinc finger CCCH domain-containing protein 17)
- Solyc12g006620
